Pathway: Drug metabolism - cytochrome P450 - Ursus arctos (brown bear)
KEGG pathway uah00982
Organism: Ursus arctos (brown bear) (Eukaryotes > Animals > Mammals > Carnivora)
The steps and any description are KEGG's general ones. This genome's genes are matched to them by orthology.
Class: Metabolism > Xenobiotics biodegradation and metabolism

Reactions:
Morphine (BAN) => Morphine-3-glucuronide. Morphine + UDP-glucuronate <=> Morphine-3-glucuronide + UDP (R08262, EC 2.4.1.17). Catalysed by glucuronosyltransferase: 113250325, 113262548, 113262550, 113262552, 125283434, 125280979, 125283091, 125283092, 125283435, 125283436, 125281344, 130542426, 130542430, 125283093, 130543210.
Morphine (BAN) => Morphine-6-glucuronide. Morphine + UDP-glucuronate <=> Morphine-6-glucuronide + UDP (R08263, EC 2.4.1.17). Catalysed by glucuronosyltransferase: 113250325, 113262548, 113262550, 113262552, 125283434, 125280979, 125283091, 125283092, 125283435, 125283436, 125281344, 130542426, 130542430, 125283093, 130543210.
Codeine (USP) => Codeine-6-glucuronide. UDP-glucuronate + Codeine <=> UDP + Codeine-6-glucuronide (R08261, EC 2.4.1.17). Catalysed by glucuronosyltransferase: 113250325, 113262548, 113262550, 113262552, 125283434, 125280979, 125283091, 125283092, 125283435, 125283436, 125281344, 130542426, 130542430, 125283093, 130543210.
Tamoxifen (INN) => Tamoxifen N-oxide. Tamoxifen + Oxygen + NADPH + H+ <=> Tamoxifen N-oxide + NADP+ + H2O (R08266, EC 1.14.13.8). Catalysed by dimethylaniline monooxygenase (N-oxide forming) / hypotaurine monooxygenase: FMO4 (113262842), FMO1 (113262844), FMO2 (113262845), 113262846, 113262847, 113268763, FMO5 (125280867).
Aldophosphamide => 4-Glutathionyl cyclophosphamide. Aldophosphamide + Glutathione <=> 4-Glutathionyl cyclophosphamide + H2O (R08280, EC 2.5.1.18). Catalysed by glutathione S-transferase: 113247073, 113247088, 113247089, MGST1 (113257838), GSTM3 (113244917), MGST2 (113255690), MGST3 (113268693), GSTO1 (113251904), GSTO2 (113251905), 113247021, 113247025, 113261183, 113261185, GSTA1 (113261186), 113261187, 125282883, 125282884, 130543420, 130543421; prostaglandin-H2 D-isomerase / glutathione transferase: HPGDS (113263135); glutathione S-transferase kappa 1: GSTK1 (113265493); glutathione S-transferase P: 113244018, GSTP1 (113244019).
Aldophosphamide => Alcophosphamide. Aldophosphamide + NADH + H+ <=> Alcophosphamide + NAD+ (R08281, EC 1.1.1.1). Catalysed by S-(hydroxymethyl)glutathione dehydrogenase / alcohol dehydrogenase: ADH5 (113263121); alcohol dehydrogenase 1/7: 113263118; alcohol dehydrogenase 6: ADH6 (113263119); alcohol dehydrogenase 4: ADH4 (113263120).
Aldophosphamide => Carboxyphosphamide. Aldophosphamide + NAD+ + H2O <=> Carboxyphosphamide + NADH + H+ (R08282, EC 1.2.1.5). Catalysed by aldehyde dehydrogenase (NAD(P)+): ALDH3A1 (113271268), ALDH3B1 (113244008), ALDH3B2 (113244012).
Aldophosphamide => Carboxyphosphamide. Aldophosphamide + NADP+ + H2O <=> Carboxyphosphamide + NADPH + H+ (R08283, EC 1.2.1.5). Catalysed by aldehyde dehydrogenase (NAD(P)+): ALDH3A1, ALDH3B1, ALDH3B2.
Lidocaine (JP19/USP/INN) => Monoethylglycinexylidide. Lidocaine <=> Monoethylglycinexylidide (R08293, EC 1.14.14.1). Catalysed by cytochrome P450 family 1 subfamily A2: 113240971.
Lidocaine (JP19/USP/INN) => 3-Hydroxylidocaine. Lidocaine + NADPH + Oxygen + H+ <=> 3-Hydroxylidocaine + NADP+ + H2O (R08294, EC 1.14.14.1). Catalysed by cytochrome P450 family 1 subfamily A2: 113240971.
2-Phenyl-1,3-propanediol monocarbamate => 3-Carbamoyl-2-phenylpropionaldehyde. 2-Phenyl-1,3-propanediol monocarbamate + NAD+ <=> 3-Carbamoyl-2-phenylpropionaldehyde + NADH + H+ (R08306, EC 1.1.1.1). Catalysed by S-(hydroxymethyl)glutathione dehydrogenase / alcohol dehydrogenase: ADH5; alcohol dehydrogenase 1/7: 113263118; alcohol dehydrogenase 6: ADH6; alcohol dehydrogenase 4: ADH4.
3-Carbamoyl-2-phenylpropionaldehyde => 3-Carbamoyl-2-phenylpropionic acid. 3-Carbamoyl-2-phenylpropionaldehyde + NAD+ + H2O <=> 3-Carbamoyl-2-phenylpropionic acid + NADH + H+ (R08307, EC 1.2.1.5). Catalysed by aldehyde dehydrogenase (NAD(P)+): ALDH3A1, ALDH3B1, ALDH3B2.
4-Hydroxy-5-phenyltetrahydro-1,3-oxazin-2-one => 5-Phenyl-1,3-oxazinane-2,4-dione. 4-Hydroxy-5-phenyltetrahydro-1,3-oxazin-2-one + NAD+ <=> 5-Phenyl-1,3-oxazinane-2,4-dione + NADH + H+ (R08310, EC 1.1.1.1). Catalysed by S-(hydroxymethyl)glutathione dehydrogenase / alcohol dehydrogenase: ADH5; alcohol dehydrogenase 1/7: 113263118; alcohol dehydrogenase 6: ADH6; alcohol dehydrogenase 4: ADH4.
Didemethylcitalopram => Citalopram aldehyde. Didemethylcitalopram + H2O + Oxygen <=> Citalopram aldehyde + Ammonia + Hydrogen peroxide (R08348, EC 1.4.3.4). Catalysed by monoamine oxidase: 113265899, MAOB (113265900).
Citalopram aldehyde => Citalopram propionic acid. Citalopram aldehyde + H2O + Oxygen <=> Citalopram propionic acid + Hydrogen peroxide (R08349, EC 1.2.3.1). Catalysed by aldehyde oxidase: 113250605, AOX1 (113250606), 113250607.
Demethylcitalopram => Citalopram aldehyde. Demethylcitalopram + Oxygen + H2O <=> Citalopram aldehyde + Methylamine + Hydrogen peroxide (R08347, EC 1.4.3.4). Catalysed by monoamine oxidase: 113265899, MAOB.
Citalopram (USP/INN) => Citalopram aldehyde. Citalopram + Oxygen + H2O <=> Citalopram aldehyde + Dimethylamine + Hydrogen peroxide (R08346, EC 1.4.3.4). Catalysed by monoamine oxidase: 113265899, MAOB.

Compounds on the reference map, across all species:
Acrolein; Morphine; Hydroxytamoxifen; Codeine; Chloroacetaldehyde; Carbamazepine; Ifosfamide; Lidocaine; Tamoxifen; Methadone; Valproic acid; Oxcarbazepine; 10-Hydroxycarbazepine; Dihydroxycarbazepine; Carbamazepine-10,11-epoxide; Felbamate; Citalopram; 4-Hydroxycyclophosphamide; 4-Ketocyclophosphamide; Aldophosphamide; Carboxyphosphamide; Phosphoramide mustard; Cyclophosphamide; Levomethadyl acetate; 2,6-Dimethylaniline; 4-Glutathionyl cyclophosphamide; Normorphine; alpha-Hydroxytamoxifen; Tamoxifen N-oxide; N-Desmethyltamoxifen; Endoxifen; N,N-Didesmethyltamoxifen; alpha-Hydroxy-N-desmethyltamoxifen; Dechloroethylcyclophosphamide; Alcophosphamide; Nornitrogen mustard; 4-Hydroxyifosfamide; 4-Ketoifosfamide; 2-Dechloroethylifosfamide; Aldoifosfamide; Carboxyifosfamide; Alcoifosfamide; Isophosphoramide mustard; 3-Hydroxylidocaine; Monoethylglycinexylidide; Glycinexylidide; 4-Hydroxy-2,6-dimethylaniline; 2-Amino-3-methylbenzoate; 3-Hydroxymonoethylglycinexylidide; Norcodeine; Codeine-6-glucuronide; Morphine-6-glucuronide; 2-Hydroxyfelbamate; p-Hydroxyfelbamate; 2-Phenyl-1,3-propanediol monocarbamate; 3-Carbamoyl-2-phenylpropionaldehyde; 3-Carbamoyl-2-phenylpropionic acid; Atropaldehyde; 4-Hydroxy-5-phenyltetrahydro-1,3-oxazin-2-one; 5-Phenyl-1,3-oxazinane-2,4-dione; 2-Hydroxycarbamazepine; 3-Hydroxycarbamazepine; 2,3-Dihydroxycarbamazepine; 2-Hydroxyiminostilbene; 2H-Dibenz[b,f]azepin-2-one; Carbamazepine-o-quinone; Citalopram N-oxide; Demethylcitalopram; Didemethylcitalopram; Citalopram propionic acid; Citalopram aldehyde; Morphine-3-glucuronide; 2-n-Propyl-4-pentenoic acid; 4-Hydroxyvalproic acid; 5-Hydroxyvalproic acid; 3-Hydroxyvalproic acid; 3-Oxovalproic acid; 2-n-Propyl-2-pentenoic acid; 2-n-Propyl-3-pentenoic acid; 2-n-Propyl-4-oxopentanoic acid; 2-Propyl-2,4-pentadienoic acid; 2-Propylsuccinic acid; 2-Propylglutaric acid; 2-Ethylidene-1,5-dimethyl-3,3-diphenylpyrrolidine; 2-Ethyl-5-methyl-3,3-diphenyl-1-pyrroline; L-alpha-Acetyl-N-normethadol; L-alpha-Acetyl-N,N-dinormethadol
